Organism: Arcanobacterium phocae. Proteins placed by automatic annotation (unreviewed entries).

Sub-pathway: (S)-lactate from pyruvate
Step 1 of 1: L-lactate dehydrogenase (EC 1.1.1.27). Genes: ldh (SAMN04489737_0785, A0A1H2LDX3)
  (S)-lactate + NAD(+) = pyruvate + NADH + H(+) [RHEA:23444]

Pathway: pyruvate fermentation to lactate (fermentation) in Arcanobacterium phocae.
